Organism: Oryza sativa Japonica Group
Source: MapMan bin assignment (MapMan store resource 541)

BRCC regulatory holo-complex (11):
LOC4324417, LOC4352257, LOC4343494, LOC107276010, LOC4339293, LOC4340143, LOC4336170, LOC4339481, LOC4336384, LOC4350923, LOC4342073

Exonuclease (1):
- LOC4327899 (exonuclease 1-like)

Factor (2):
- LOC107276126 (uncharacterized LOC107276126)
- LOC4326509 (uncharacterized LOC4326509)

Smc5-Smc6 complex (12):
LOC4327689, LOC4328600, LOC4329134, LOC4339616, LOC4339821, LOC4341536, LOC4342414, LOC4346005, LOC4349672, LOC4351390, LOC_Os02g29620, LOC_Os04g10870

SsDNA endonuclease (1):
- LOC4341524 (protein gamma response 1)

Single-strand annealing (SSA) pathway (3):
- LOC4337655 (DNA repair protein RAD51 homolog 2)
- LOC4346376 (DNA repair protein RAD51 homolog 4)
- LOC_Os01g64990

MapMan bin: DNA damage response > homologous recombination repair (HR)
Identifier: 14.3
Parent bin: DNA damage response
Child terms with annotated genes: DNA damage response > homologous recombination repair (HR) > BRCC regulatory holo-complex (11); DNA damage response > homologous recombination repair (HR) > exonuclease (EXO1) (1); DNA damage response > homologous recombination repair (HR) > repair factor (MDC1) (2); DNA damage response > homologous recombination repair (HR) > Smc5-Smc6 complex (12); DNA damage response > homologous recombination repair (HR) > ssDNA endonuclease (COM1/SAE2) (1); DNA damage response > homologous recombination repair (HR) > single-strand annealing (SSA) pathway (3)
